MapMan bin: Cellular respiration > oxidative phosphorylation > NADH dehydrogenase complex > non-core modules > component P1
Species: Carica papaya
Database: MapMan bin assignment (PLAZA 5.0)
Identifier: 2.4.1.4.8
Parent bin: Cellular respiration > oxidative phosphorylation > NADH dehydrogenase complex > non-core modules

Genes assigned to this bin (1):
- Cpa.g.sc43.58
